L-isoleucine biosynthesis in Kribbella pratensis

Class: Amino-acid biosynthesis. Proteins placed by automatic annotation (unreviewed entries).

Sub-pathway: 2-oxobutanoate from L-threonine
Step 1 of 1: threonine ammonia-lyase (EC 4.3.1.19). Genes: ilvA (EV653_5197, A0A4R8CC07)
  L-threonine = 2-oxobutanoate + NH4(+) [RHEA:22108]

Sub-pathway: 2-oxobutanoate from pyruvate
Step 1 of 3: (R)-citramalate synthase (EC 2.3.3.21). Genes: EV653_8035 (A0A4R8BJN4)
  pyruvate + acetyl-CoA + H2O = (3R)-citramalate + CoA + H(+) [RHEA:19045]

Sub-pathway: L-isoleucine from 2-oxobutanoate
Step 1 of 4: acetolactate synthase (EC 2.2.1.6). Genes: EV653_8024 (A0A4R8BJT9), EV653_8023 (A0A4V3GE55)
  2 pyruvate + H(+) = (2S)-2-acetolactate + CO2 [RHEA:25249]
Step 2 of 4: ketol-acid reductoisomerase (NADP(+)) (EC 1.1.1.86); ketol-acid reductoisomerase [NAD(P)(+)] (EC 1.1.1.383). Genes: ilvC (EV653_8025, A0A4R8BJM6)
  (2R)-2,3-dihydroxy-3-methylbutanoate + NADP(+) = (2S)-2-acetolactate + NADPH + H(+) [RHEA:22068]
  (2R,3R)-2,3-dihydroxy-3-methylpentanoate + NADP(+) = (S)-2-ethyl-2-hydroxy-3-oxobutanoate + NADPH + H(+) [RHEA:13493]
Step 3 of 4: dihydroxy-acid dehydratase (EC 4.2.1.9). Genes: ilvD (EV653_1006, A0A4R8CI47)
  (2R)-2,3-dihydroxy-3-methylbutanoate = 3-methyl-2-oxobutanoate + H2O [RHEA:24809]
  (2R,3R)-2,3-dihydroxy-3-methylpentanoate = (S)-3-methyl-2-oxopentanoate + H2O [RHEA:27694]
Step 3 of 4: dihydroxy-acid dehydratase (EC 4.2.1.9). Genes: ilvD (EV653_8022, A0A4R8BJL0)
  (2R,3R)-2,3-dihydroxy-3-methylpentanoate = (S)-3-methyl-2-oxopentanoate + H2O [RHEA:27694]
  (2R)-2,3-dihydroxy-3-methylbutanoate = 3-methyl-2-oxobutanoate + H2O [RHEA:24809]
Step 4 of 4: branched-chain-amino-acid transaminase (EC 2.6.1.42). Genes: EV653_8032 (A0A4R8BJL7)
  L-leucine + 2-oxoglutarate = 4-methyl-2-oxopentanoate + L-glutamate [RHEA:18321]
  L-isoleucine + 2-oxoglutarate = (S)-3-methyl-2-oxopentanoate + L-glutamate [RHEA:24801]
  L-valine + 2-oxoglutarate = 3-methyl-2-oxobutanoate + L-glutamate [RHEA:24813]
Step 4 of 4: branched-chain-amino-acid transaminase (EC 2.6.1.42). Genes: EV653_6714 (A0A4R8BXS0)
  L-leucine + 2-oxoglutarate = 4-methyl-2-oxopentanoate + L-glutamate [RHEA:18321]
  L-valine + 2-oxoglutarate = 3-methyl-2-oxobutanoate + L-glutamate [RHEA:24813]
  L-isoleucine + 2-oxoglutarate = (S)-3-methyl-2-oxopentanoate + L-glutamate [RHEA:24801]

Not placed at a step:
Other members. Genes: EV653_5820 (A0A4R8C1Z8)
